Lysine degradation - Pseudolactococcus raffinolactis
KEGG pathway lrn00310
Organism: Pseudolactococcus raffinolactis (Prokaryotes > Bacteria > Bacilli > Pseudolactococcus)
Derived from the reference map by orthology, which does not show that the pathway is active here.
Class: Metabolism > Amino acid metabolism

Reactions:
* Enzyme N6-(dihydrolipoyl)lysine => Enzyme N6-(lipoyl)lysine. Enzyme N6-(dihydrolipoyl)lysine + NAD+ <=> Enzyme N6-(lipoyl)lysine + NADH + H+ (R07618, EC 1.8.1.4). Catalysed by dihydrolipoyl dehydrogenase: lpdA (CMV25_01675).
* D-Lysine <=> 6-Amino-2-oxohexanoate. D-Lysine + 2-Oxo acid <=> 6-Amino-2-oxohexanoate + D-Amino acid (R02851, EC 2.6.1.21). Catalysed by D-alanine transaminase: CMV25_04305.
